A KEGG organism pathway
Organism: Streptomyces angustmyceticus (Prokaryotes > Bacteria > Actinomycetota > Streptomyces)
Genes are placed on KEGG's reference pathway by orthology. The organism may not use every step.

Reaction sequence 1 (genes listed for only part of it):
Step 1: CO2 + D-Ribulose 1,5-bisphosphate => 3-Phospho-D-glycerate. Reaction R00024. No gene is listed for this step.
Step 2: 3-Phospho-D-glycerate => 3-Phospho-D-glyceroyl phosphate. ATP + 3-Phospho-D-glycerate <=> ADP + 3-Phospho-D-glyceroyl phosphate (R01512, EC 2.7.2.3). Catalysed by phosphoglycerate kinase: K7396_27230.
Step 3: 3-Phospho-D-glyceroyl phosphate => D-Glyceraldehyde 3-phosphate. D-Glyceraldehyde 3-phosphate + Orthophosphate + NAD+ <=> 3-Phospho-D-glyceroyl phosphate + NADH + H+ (R01061, EC 1.2.1.12). Catalysed by glyceraldehyde 3-phosphate dehydrogenase (phosphorylating): K7396_13190, gap (K7396_27225).
Step 4: D-Glyceraldehyde 3-phosphate <=> Glycerone phosphate (R01015, EC 5.3.1.1). Catalysed by triosephosphate isomerase (TIM): tpiA (K7396_27235).
Step 5: D-Glyceraldehyde 3-phosphate + Glycerone phosphate => D-Fructose 1,6-bisphosphate. D-Fructose 1,6-bisphosphate <=> Glycerone phosphate + D-Glyceraldehyde 3-phosphate (R01068, EC 4.1.2.13). Catalysed by fructose-bisphosphate aldolase, class II: K7396_06450, fbaA (K7396_18955).
Step 6: D-Fructose 1,6-bisphosphate => D-Fructose 6-phosphate. D-Fructose 1,6-bisphosphate + H2O <=> D-Fructose 6-phosphate + Orthophosphate (R00762, EC 3.1.3.11). Catalysed by fructose-1,6-bisphosphatase II: glpX (K7396_12905).
Step 7: D-Fructose 6-phosphate + D-Glyceraldehyde 3-phosphate <=> D-Erythrose 4-phosphate + D-Xylulose 5-phosphate (R01067, EC 2.2.1.1). Catalysed by transketolase: tkt (K7396_27275).
Step 8: D-Erythrose 4-phosphate + Glycerone phosphate => Sedoheptulose 1,7-bisphosphate. Sedoheptulose 1,7-bisphosphate <=> Glycerone phosphate + D-Erythrose 4-phosphate (R01829, EC 4.1.2.13). Catalysed by fructose-bisphosphate aldolase, class II: K7396_06450, fbaA.
Step 9: From the product of step 7: D-Erythrose 4-phosphate + D-Fructose 6-phosphate => Sedoheptulose 7-phosphate + D-Glyceraldehyde 3-phosphate. Sedoheptulose 7-phosphate + D-Glyceraldehyde 3-phosphate <=> D-Erythrose 4-phosphate + D-Fructose 6-phosphate (R08575, EC 2.2.1.2). Catalysed by transaldolase: tal (K7396_27270).
Step 10: From the product of step 8: Sedoheptulose 1,7-bisphosphate => Sedoheptulose 7-phosphate. Reaction R01845. No gene is listed for this step.
Step 11: Sedoheptulose 7-phosphate + D-Glyceraldehyde 3-phosphate <=> D-Ribose 5-phosphate + D-Xylulose 5-phosphate (R01641, EC 2.2.1.1). Catalysed by transketolase: tkt.
Step 12: D-Ribose 5-phosphate <=> D-Ribulose 5-phosphate (R01056, EC 5.3.1.6). Catalysed by ribose 5-phosphate isomerase B: K7396_23870.
Step 13: From the product of step 11: D-Xylulose 5-phosphate => D-Ribulose 5-phosphate. D-Ribulose 5-phosphate <=> D-Xylulose 5-phosphate (R01529, EC 5.1.3.1). Catalysed by ribulose-phosphate 3-epimerase: rpe (K7396_29725).
Step 14: D-Ribulose 5-phosphate => D-Ribulose 1,5-bisphosphate. Reaction R01523. No gene is listed for this step.

Further reactions:
Oxaloacetate => (S)-Malate. (S)-Malate + NAD+ <=> Oxaloacetate + NADH + H+ (R00342, EC 1.1.1.37). Catalysed by malate dehydrogenase: K7396_14160.
Pyruvate => Phosphoenolpyruvate. ATP + Pyruvate + Orthophosphate <=> AMP + Phosphoenolpyruvate + Diphosphate (R00206, EC 2.7.9.1). Catalysed by pyruvate, orthophosphate dikinase: ppdK (K7396_24505).

The pathway described above: Carbon fixation in photosynthetic organisms - Streptomyces angustmyceticus
KEGG pathway sanu00710
Class: Metabolism > Energy metabolism
